# Cell cycle - Caulobacter - Kordiimonas sp. SCSIO 12610
KEGG pathway koz04112
Organism: Kordiimonas sp. SCSIO 12610 (Prokaryotes > Bacteria > Alphaproteobacteria > Kordiimonas)
Genes are placed on KEGG's reference pathway by orthology. The organism may not use every step.
Only part of this genome's gene assignments is listed here.
Class: Cellular Processes > Cell growth and death

Genes:
- lon (KFF44_09565): ATP-dependent Lon protease [K01338; EC 3.4.21.53]
- dnaA (KFF44_00005): chromosomal replication initiator protein [K02313]
- murG (KFF44_05770): UDP-N-acetylglucosamine--N-acetylmuramyl-(pentapeptide) pyrophosphoryl-undecaprenol N-acetylglucosamine transferase [K02563; EC 2.4.1.227]
- ftsZ (KFF44_05795): cell division protein FtsZ [K03531]
- clpX (KFF44_09570): ATP-dependent Clp protease ATP-binding subunit ClpX [K03544]
- ftsW (KFF44_05765): peptidoglycan glycosyltransferase [K03588; EC 2.4.99.28]
- ftsA (KFF44_05790): cell division protein FtsA [K03590]
- rseP (KFF44_09375): regulator of sigma E protease [K11749; EC 3.4.24.-]
